Chlamydomonas reinhardtii: enzymatic reactions outside pathways, EC 3.7

Source: ChlamyCyc

Reactions:
- (1E,2Z)-3-hydroxy-5,9,17-trioxo-4,5:9,10-disecoandrosta-1 (10),2-dien-4-oate + H2O => 3-[(3aS,4S,7aS)-7a-methyl-1,5-dioxo-octahydro-1H-inden-4-yl]propanoate + (2Z,4Z)-2-hydroxyhexa-2,4-dienoate + H+ (EC 3.7.1.17; RXN-12718)
   enzyme: 4,5-9,10-diseco-3-hydroxy-5,9,17-trioxoandrosta-1(10),2-diene-4-oate hydrolase, encoded by Cre09.g412175; evidence: computational
- (2Z,4E)-2-hydroxy-5-methyl-6-oxohexa-2,4-dienoate + H2O => (2Z)-2-hydroxypenta-2,4-dienoate + H+ + acetate (EC 3.7.1.o; 2-OH-6-OXOHEPTA-2-4-DIENOATE-HYDR-RXN)
   enzyme: 2-hydroxy-6-oxohepta-2,4-dienoate hydrolase, encoded by Cre06.g255500, Cre03.g152800; evidence: computational
- a 3-acylpyruvate + H2O => a carboxylate + pyruvate + H+ (EC 3.7.1.5; ACYLPYRUVATE-HYDROLASE-RXN)
   enzyme: Acylpyruvate hydrolase, encoded by Cre12.g549450; evidence: computational
- H2O + 4-fumaryl-acetoacetate => H+ + fumarate + acetoacetate (EC 3.7.1.2; FUMARYLACETOACETASE-RXN)
   enzyme: fumarylacetoacetate hydrolase, encoded by Cre17.g732802; evidence: computational
